A KEGG organism pathway
Organism: Pseudomonas viciae (Prokaryotes > Bacteria > other Gammaproteobacteria > Pseudomonas)
Genes are placed on KEGG's reference pathway by orthology. The organism may not use every step.

Reaction sequence 1
Step 1: L-Aspartate => Iminoaspartate. L-Aspartate + Oxygen <=> Iminoaspartate + Hydrogen peroxide (R00481, EC 1.4.3.16). Catalysed by L-aspartate oxidase: EPZ47_07285.
Step 2: Iminoaspartate => Quinolinate. Quinolinate + 2 H2O + Orthophosphate <=> Iminoaspartate + Glycerone phosphate (R04292, EC 2.5.1.72). Catalysed by quinolinate synthase: nadA (EPZ47_23390).
Step 3: Quinolinate => Nicotinate D-ribonucleotide. Nicotinate D-ribonucleotide + Diphosphate + CO2 <=> Quinolinate + 5-Phospho-alpha-D-ribose 1-diphosphate (R03348, EC 2.4.2.19). Catalysed by nicotinate-nucleotide pyrophosphorylase (carboxylating): EPZ47_04150.
Step 4: Nicotinate D-ribonucleotide <=> Deamino-NAD+. ATP + Nicotinate D-ribonucleotide <=> Diphosphate + Deamino-NAD+ (R03005, EC 2.7.7.18). Catalysed by nicotinate-nucleotide adenylyltransferase: EPZ47_15000, EPZ47_26125.
Step 5: Deamino-NAD+ => NAD+. ATP + Deamino-NAD+ + Ammonia <=> AMP + Diphosphate + NAD+ (R00189, EC 6.3.1.5). Catalysed by NAD+ synthase: EPZ47_14985, EPZ47_02845.

Reaction sequence 2 (genes listed for only part of it)
Step 1: Nicotinate => 6-Hydroxynicotinate. Nicotinate + H2O + 2 Ferricytochrome <=> 6-Hydroxynicotinate + 2 Ferrocytochrome + 2 H+ (R09473, EC 1.17.2.1). Catalysed by nicotinate dehydrogenase subunit A: EPZ47_17400; nicotinate dehydrogenase subunit B: EPZ47_17405.
Step 2: 6-Hydroxynicotinate => 2,5-Dihydroxypyridine. Reaction R08764. No gene is listed for this step.
Step 3: 2,5-Dihydroxypyridine => N-Formylmaleamic acid. 2,5-Dihydroxypyridine + Oxygen <=> N-Formylmaleamic acid (R09125, EC 1.13.11.9). Catalysed by 2,5-dihydroxypyridine 5,6-dioxygenase: EPZ47_21845.
Step 4: N-Formylmaleamic acid => Maleamate. N-Formylmaleamic acid + H2O <=> Maleamate + Formate (R09126, EC 3.5.1.106). Catalysed by N-formylmaleamate deformylase: EPZ47_21850.
Step 5: Maleamate => Maleic acid. Maleic acid + Ammonia <=> Maleamate + H2O (R03540, EC 3.5.1.107). Catalysed by maleamate amidohydrolase: EPZ47_21840.
Step 6: Maleic acid <=> Fumarate (R01087, EC 5.2.1.1). Catalysed by maleate isomerase: EPZ47_21855.

Reaction sequence 3
Step 1: (R,S)-Nicotine => N-Methylmyosmine. Nicotine + 2 Ferricytochrome c <=> N-Methylmyosmine + 2 Ferrocytochrome c + 2 H+ (R11175, EC 1.4.2.2). Catalysed by nicotine dehydrogenase: EPZ47_21960.
Step 2: N-Methylmyosmine => Pseudooxynicotine. N-Methylmyosmine + H2O <=> Pseudooxynicotine (R11176). Non-enzymatic.
Step 3: Pseudooxynicotine => 4-Oxo-1-(3-pyridyl)-1-butanone. Pseudooxynicotine + H2O + 2 Ferricytochrome c <=> 4-Oxo-1-(3-pyridyl)-1-butanone + Methylamine + 2 Ferrocytochrome c + 2 H+ (R10103, EC 1.4.2.3). Catalysed by pseudooxynicotine dehydrogenase: EPZ47_21950.
Step 4: 4-Oxo-1-(3-pyridyl)-1-butanone => 3-Succinoylpyridine. 4-Oxo-1-(3-pyridyl)-1-butanone + NADP+ + H2O <=> 3-Succinoylpyridine + NADPH + H+ (R10105, EC 1.2.1.83). Catalysed by 3-succinoylsemialdehyde-pyridine dehydrogenase: EPZ47_21945.
Step 5: 3-Succinoylpyridine => 6-Hydroxy-3-succinoylpyridine. 3-Succinoylpyridine + H2O + Acceptor <=> 6-Hydroxy-3-succinoylpyridine + Reduced acceptor (R11179, EC 1.5.99.-). Catalysed by 3-succinoylpyridine monooxygenase subunit C: EPZ47_21930.
Step 6: 6-Hydroxy-3-succinoylpyridine => 2,5-Dihydroxypyridine + Succinate semialdehyde. 6-Hydroxy-3-succinoylpyridine + 2 NADH + 2 H+ + Oxygen <=> 2,5-Dihydroxypyridine + Succinate semialdehyde + 2 NAD+ + H2O (R09472, EC 1.14.13.163). Catalysed by 6-hydroxy-3-succinoylpyridine 3-monooxygenase: EPZ47_21865.

Further reactions
- Succinate semialdehyde => Succinate. Succinate semialdehyde + NAD+ + H2O <=> Succinate + NADH + H+ (R00713, EC 1.2.1.16, 1.2.1.24). Catalysed by succinate-semialdehyde dehydrogenase / glutarate-semialdehyde dehydrogenase: EPZ47_10905, EPZ47_11330, EPZ47_17820, EPZ47_23815, EPZ47_00765; succinate-semialdehyde dehydrogenase: EPZ47_18755.
- Succinate semialdehyde => Succinate. Succinate semialdehyde + NADP+ + H2O <=> Succinate + NADPH + H+ (R00714, EC 1.2.1.16, 1.2.1.79). Catalysed by succinate-semialdehyde dehydrogenase / glutarate-semialdehyde dehydrogenase: EPZ47_10905, EPZ47_11330, EPZ47_17820, EPZ47_23815, EPZ47_00765; succinate-semialdehyde dehydrogenase: EPZ47_18755.
- Nicotinate D-ribonucleotide <=> Nicotinate. Nicotinate D-ribonucleotide + Diphosphate + ADP + Orthophosphate <=> Nicotinate + 5-Phospho-alpha-D-ribose 1-diphosphate + ATP + H2O + H+ (R01724, EC 6.3.4.21). Catalysed by nicotinate phosphoribosyltransferase: pncB (EPZ47_14990), pncB (EPZ47_02850).
- Nicotinate D-ribonucleotide => Nicotinate D-ribonucleoside. Nicotinate D-ribonucleotide + H2O <=> Nicotinate D-ribonucleoside + Orthophosphate (R03346, EC 3.1.3.5). Catalysed by 5'-nucleotidase: EPZ47_08725; 5'/3'-nucleotidase: surE (EPZ47_05900).
- Deamino-NAD+ => Nicotinate D-ribonucleotide. Deamino-NAD+ + H2O <=> AMP + Nicotinate D-ribonucleotide (R03004, EC 3.6.1.22, 3.6.1.9). Catalysed by NAD+ diphosphatase: EPZ47_15890; nucleoside triphosphate diphosphatase: EPZ47_22555.
- Nicotinamide => Nicotinate. Nicotinamide + H2O <=> Nicotinate + Ammonia (R01268, EC 3.5.1.19). Catalysed by nicotinamidase/pyrazinamidase: EPZ47_11905, EPZ47_14995.
- NAD+ => Nicotinamide D-ribonucleotide. NAD+ + H2O <=> AMP + Nicotinamide D-ribonucleotide (R00103, EC 3.6.1.22, 3.6.1.9). Catalysed by NAD+ diphosphatase: EPZ47_15890; nucleoside triphosphate diphosphatase: EPZ47_22555.
- Nicotinamide D-ribonucleotide <=> NAD+. ATP + Nicotinamide D-ribonucleotide <=> Diphosphate + NAD+ (R00137, EC 2.7.7.18). Catalysed by nicotinate-nucleotide adenylyltransferase: EPZ47_15000, EPZ47_26125.
- NAD+ => NADP+. ATP + NAD+ <=> ADP + NADP+ (R00104, EC 2.7.1.23). Catalysed by NAD+ kinase: EPZ47_12645.
- NAD+ <=> NADP+. NADPH + NAD+ <=> NADP+ + NADH (R00112, EC 1.6.1.1). Catalysed by NAD(P) transhydrogenase: EPZ47_09570.
- NAD+ <=> NADP+. NADPH + NAD+ + H+ <=> NADP+ + NADH + H+ (R13176, EC 7.1.1.1). Catalysed by proton-translocating NAD(P)+ transhydrogenase subunit alpha: EPZ47_00635, EPZ47_00640; proton-translocating NAD(P)+ transhydrogenase subunit beta: EPZ47_00630.
- Nicotinamide D-ribonucleotide => Nicotinate D-ribonucleotide. Nicotinamide D-ribonucleotide + H2O <=> Nicotinate D-ribonucleotide + Ammonia (R02322, EC 3.5.1.42). Catalysed by nicotinamide-nucleotide amidase: EPZ47_06150, EPZ47_15110.
- Nicotinamide D-ribonucleotide => Nicotinamide-beta-riboside. Nicotinamide D-ribonucleotide + H2O <=> Nicotinamide-beta-riboside + Orthophosphate (R02323, EC 3.1.3.5). Catalysed by 5'-nucleotidase: EPZ47_08725; 5'/3'-nucleotidase: surE.

Compounds on the reference map, across all species
NAD+; NADP+; Pyruvate; Succinate; L-Aspartate; Glycerone phosphate; Fumarate; Nicotinamide; Propanoate; Succinate semialdehyde; Nicotinate; 4-Aminobutanoate; Nicotinamide D-ribonucleotide; Nicotine; Deamino-NAD+; 2,3-Dimethylmaleate; 6-Hydroxynicotinate; (S)-6-Hydroxynicotine; 2,5-Dihydroxypyridine; Nicotinate D-ribonucleotide; 6-Hydroxypseudooxynicotine; Maleic acid; Maleamate; Methylitaconate; 1-Methylnicotinamide; 2-Methyleneglutarate; (R)-6-Hydroxynicotine; 2,6-Dihydroxypyridine; Nicotinamide-beta-riboside; 2,3,6-Trihydroxypyridine; (2R,3S)-2,3-Dimethylmalate; Quinolinate; 6-Oxo-1,4,5,6-tetrahydronicotinate; Nicotinurate; Iminoaspartate; Nicotinate D-ribonucleoside; N1-Methyl-2-pyridone-5-carboxamide; N1-Methyl-4-pyridone-5-carboxamide; 1-Methylpyrrolinium; 2,6-Dihydroxynicotinate; 2,6-Dihydroxypseudooxynicotine; 4-Methylaminobutyrate; 2,6-Dihydroxy-N-methylmyosmine; Blue pigment; 2-Formylglutarate; (R)-Nicotine; (S)-2-(Hydroxymethyl)glutarate; N-Formylmaleamic acid; 4-Oxo-1-(3-pyridyl)-1-butanone; 3-Succinoylpyridine; 6-Hydroxy-3-succinoylpyridine; Pseudooxynicotine; 3,3'-Bipyridine-2,2',5,5',6,6'-hexol; 5-(N-Methyl-4,5-dihydro-1H-pyrrol-2-yl)pyridin-2-ol; N-Methylmyosmine

This pathway is Nicotinate and nicotinamide metabolism - Pseudomonas viciae.
KEGG pathway pvk00760
Class: Metabolism > Metabolism of cofactors and vitamins

Modules complete in this genome
- NAD biosynthesis, aspartate => quinolinate => NAD (M00115)

Related pathways
- Citrate cycle (TCA cycle); Alanine, aspartate and glutamate metabolism; Tryptophan metabolism; Pyruvate metabolism; C5-Branched dibasic acid metabolism
